# Multi-process regulation > calcium-dependent signalling > CBL-CIPK calcium sensor and kinase complex > CBL-dependent protein kinase (CIPK)

Organism: Lotus japonicus
Source: MapMan bin assignment (MapMan store resource 543)

Genes assigned to this bin (23):
lotjagi3g1v0350000, lotjagi1g1v0454100, lotjagi1g1v0134300, lotjagi4g1v0272000, lotjagi6g1v0217400, lotjagi6g1v0204400, lotjagi6g1v0083300, lotjagi4g1v0313800, lotjagi1g1v0107900, lotjagi1g1v0414900, lotjagi3g1v0401800, lotjagi1g1v0108000, lotjagi6g1v0104500, lotjagi6g1v0210400, lotjagi6g1v0321800, lotjagi1g1v0454600, lotjagi4g1v0297500, lotjagi4g1v0287000, lotjagi5g1v0050900, lotjagi1g1v0054700, lotjagi4g1v0378200, lotjagi3g1v0004300, lotjagi3g1v0094200

Identifier: 27.8.6.2
Parent bin: Multi-process regulation > calcium-dependent signalling > CBL-CIPK calcium sensor and kinase complex
